Glycolysis in Thermomicrobium roseum DSM 5159

Class: Carbohydrate degradation. Proteins placed by automatic annotation (unreviewed entries).

Sub-pathway: D-glyceraldehyde 3-phosphate and glycerone phosphate from D-glucose
Step 2 of 4: glucose-6-phosphate isomerase (EC 5.3.1.9). Genes: tal (trd_1141, B9L0S0)
  alpha-D-glucose 6-phosphate = beta-D-fructose 6-phosphate [RHEA:11816]
Step 3 of 4: diphosphate--fructose-6-phosphate 1-phosphotransferase (EC 2.7.1.90). Genes: pfp (trd_1096, B9L0M5)
  beta-D-fructose 6-phosphate + diphosphate = beta-D-fructose 1,6-bisphosphate + phosphate + H(+) [RHEA:13613]
Step 3 of 4: 6-phosphofructokinase (EC 2.7.1.11). Genes: pfkA (trd_0608, B9KYQ8)
  beta-D-fructose 6-phosphate + ATP = beta-D-fructose 1,6-bisphosphate + ADP + H(+) [RHEA:16109]

Sub-pathway: D-glyceraldehyde 3-phosphate from glycerone phosphate
Step 1 of 1: triose-phosphate isomerase (EC 5.3.1.1). Genes: tpiA (trd_0780, B9KZ67)
  D-glyceraldehyde 3-phosphate = dihydroxyacetone phosphate [RHEA:18585]

Sub-pathway: pyruvate from D-glyceraldehyde 3-phosphate
Step 4 of 5: phosphopyruvate hydratase (EC 4.2.1.11). Genes: eno (trd_0642, B9KYT8)
  (2R)-2-phosphoglycerate = phosphoenolpyruvate + H2O [RHEA:10164]
Step 5 of 5: pyruvate kinase (EC 2.7.1.40). Genes: pyk (trd_1728, B9L117)
  pyruvate + ATP = phosphoenolpyruvate + ADP + H(+) [RHEA:18157]
